Organism: Streptomyces lincolnensis. Proteins placed by automatic annotation (unreviewed entries).

Sub-pathway: GMP from XMP (L-Gln route)
Step 1 of 1: GMP synthase (glutamine-hydrolyzing) (EC 6.3.5.2). Genes: guaA (SLINC_5151, A0A1B1MFG7)
  XMP + L-glutamine + ATP + H2O = GMP + L-glutamate + AMP + diphosphate + 2 H(+) [RHEA:11680]

Pathway: GMP biosynthesis (purine metabolism) in Streptomyces lincolnensis.
